Organism: Fusarium oligoseptatum. Proteins placed by automatic annotation (unreviewed entries).

Sub-pathway: D-glyceraldehyde 3-phosphate and acetaldehyde from 2-deoxy-alpha-D-ribose 1-phosphate
Step 2 of 2: deoxyribose-phosphate aldolase (EC 4.1.2.4). Genes: CEP52_010136 (A0A428T9N5)
  2-deoxy-D-ribose 5-phosphate = D-glyceraldehyde 3-phosphate + acetaldehyde [RHEA:12821]

Pathway: 2-deoxy-D-ribose 1-phosphate degradation (carbohydrate degradation) in Fusarium oligoseptatum.
